F511_36975 targets
Dorcoceras hygrometricum, PlantRegMap

Method: promoter scan with the factor's binding motif, no further support

Genes with the motif in their promoter (185):
F511_00538, F511_00694, F511_01115, F511_02201, F511_02886, F511_03456, F511_03589, F511_03944, F511_04517, F511_04613, F511_04713, F511_04998, F511_05061, F511_05070, F511_05313, F511_05648, F511_05674, F511_05688, F511_05717, F511_06579, F511_06598, F511_07010, F511_07087, F511_07222, F511_07508,
F511_07511, F511_07694, F511_08143, F511_08145, F511_08236, F511_08428, F511_08526, F511_08531, F511_08619, F511_08814, F511_10118, F511_10171, F511_10192, F511_10228, F511_10307, F511_10421, F511_10495, F511_11965, F511_12041, F511_12297, F511_12298, F511_12317, F511_12323, F511_12486, F511_12599,
F511_13123, F511_13483, F511_13542, F511_13799, F511_14160, F511_14841, F511_14843, F511_14983, F511_15610, F511_15623, F511_15630, F511_16016, F511_16089, F511_16170, F511_16171, F511_16244, F511_16767, F511_16999, F511_17062, F511_17340, F511_17358, F511_17380, F511_17879, F511_18794, F511_18996,
F511_19020, F511_19503, F511_19589, F511_19628, F511_20635, F511_21006, F511_21422, F511_21731, F511_22146, F511_22467, F511_22527, F511_22905, F511_22981, F511_23036, F511_23130, F511_23370, F511_24290, F511_24794, F511_24959, F511_25071, F511_25540, F511_25654, F511_26245, F511_27189, F511_27721,
F511_27735, F511_28230, F511_28459, F511_28535, F511_28579, F511_28580, F511_28777, F511_28982, F511_29466, F511_29923, F511_30339, F511_30935, F511_31117, F511_31689, F511_31899, F511_31983, F511_32244, F511_32322, F511_32915, F511_33176, F511_33630, F511_33797, F511_33978, F511_34457, F511_34820,
F511_35066, F511_35091, F511_35261, F511_35612, F511_35735, F511_35820, F511_36113, F511_36148, F511_36164, F511_36239, F511_36512, F511_37225, F511_37272, F511_37336, F511_37696, F511_37855, F511_37870, F511_37871, F511_38495, F511_38562, F511_38816, F511_39063, F511_39111, F511_39327, F511_39642,
F511_39824, F511_40459, F511_40616, F511_40626, F511_40701, F511_41199, F511_41429, F511_41784, F511_41801, F511_42000, F511_42042, F511_42225, F511_42262, F511_42322, F511_42440, F511_42655, F511_42666, F511_42765, F511_42797, F511_43002, F511_43238, F511_43356, F511_43361, F511_43637, F511_43837,
F511_44268, F511_44480, F511_44865, F511_45078, F511_45234, F511_45405, F511_45420, F511_45684, F511_46146, F511_47522
